Purine biosynthesis in Metabacillus sediminilitoris DSL-17

Genome GCF_009720625.1 (Bacilli); 17 of 20 orthologous groups present.

- PurF, Glutamine phosphoribosylpyrophosphate amidotransferase (COG0034; EC 2.4.2.14): GMB29_RS01790 (WP_136355705.1, 471 aa), GMB29_RS13180 (WP_136354234.1, 459 aa)
  5-phospho-beta-D-ribosylamine + L-glutamate + diphosphate = 5-phospho-alpha-D-ribose 1-diphosphate + L-glutamine + H2O
- PurD, Phosphoribosylamine-glycine ligase (COG0151; EC 6.3.4.13): GMB29_RS01810 (WP_136355712.1, 422 aa)
  5-phospho-beta-D-ribosylamine + glycine + ATP = N(1)-(5-phospho-beta-D-ribosyl)glycinamide + ADP + phosphate + H(+)
- PurN, Folate-dependent phosphoribosylglycinamide formyltransferase (COG0299; EC 2.1.2.2): GMB29_RS01800 (WP_136355709.1, 188 aa)
  N(1)-(5-phospho-beta-D-ribosyl)glycinamide + (6R)-10-formyltetrahydrofolate = N(2)-formyl-N(1)-(5-phospho-beta-D-ribosyl)glycinamide + (6S)-5,6,7,8-tetrahydrofolate + H(+)
- PurU, Formyltetrahydrofolate hydrolase (COG0788; EC 3.5.1.10): GMB29_RS06095 (WP_136355318.1, 289 aa), GMB29_RS26105 (WP_136357819.1, 299 aa)
  (6R)-10-formyltetrahydrofolate + H2O = (6S)-5,6,7,8-tetrahydrofolate + formate + H(+)
- PurL1, Phosphoribosylformylglycinamidine (FGAM) synthase, synthetase domain (COG0046; EC 6.3.5.3): GMB29_RS01785 (WP_136355703.1, 742 aa)
  N(2)-formyl-N(1)-(5-phospho-beta-D-ribosyl)glycinamide + L-glutamine + ATP + H2O = 2-formamido-N(1)-(5-O-phospho-beta-D-ribosyl)acetamidine + L-glutamate + ADP + phosphate + H(+)
- PurL2, Phosphoribosylformylglycinamidine (FGAM) synthase, glutamine amidotransferase domain (COG0047; EC 6.3.5.3): GMB29_RS01780 (WP_136355701.1, 227 aa)
  N(2)-formyl-N(1)-(5-phospho-beta-D-ribosyl)glycinamide + L-glutamine + ATP + H2O = 2-formamido-N(1)-(5-O-phospho-beta-D-ribosyl)acetamidine + L-glutamate + ADP + phosphate + H(+)
- PurS, Phosphoribosylformylglycinamidine (FGAM) synthase, PurS subunit (COG1828; EC 6.3.5.3): GMB29_RS01775 (WP_136355699.1, 84 aa)
  N(2)-formyl-N(1)-(5-phospho-beta-D-ribosyl)glycinamide + L-glutamine + ATP + H2O = 2-formamido-N(1)-(5-O-phospho-beta-D-ribosyl)acetamidine + L-glutamate + ADP + phosphate + H(+)
- PurM, Phosphoribosylaminoimidazole (AIR) synthetase (COG0150; EC 6.3.3.1): GMB29_RS01795 (WP_136355707.1, 346 aa)
  2-formamido-N(1)-(5-O-phospho-beta-D-ribosyl)acetamidine + ATP = 5-amino-1-(5-phospho-beta-D-ribosyl)imidazole + ADP + phosphate + H(+)
- PurK, Phosphoribosylaminoimidazole carboxylase (NCAIR synthetase) (COG0026; EC 6.3.4.18): GMB29_RS01760 (WP_136355693.1, 375 aa), GMB29_RS18415 (WP_136351433.1, 411 aa)
  5-amino-1-(5-phospho-beta-D-ribosyl)imidazole + hydrogencarbonate + ATP = 5-carboxyamino-1-(5-phospho-D-ribosyl)imidazole + ADP + phosphate + 2 H(+)
- PurE, Phosphoribosylcarboxyaminoimidazole (NCAIR) mutase (COG0041; EC 5.4.99.18): GMB29_RS01755 (WP_136355691.1, 162 aa)
  5-carboxyamino-1-(5-phospho-D-ribosyl)imidazole + H(+) = 5-amino-1-(5-phospho-D-ribosyl)imidazole-4-carboxylate
- PurC, Phosphoribosylaminoimidazole-succinocarboxamide (SAICAR) synthase (COG0152; EC 6.3.2.6): GMB29_RS01770 (WP_136355697.1, 239 aa)
  5-amino-1-(5-phospho-D-ribosyl)imidazole-4-carboxylate + L-aspartate + ATP = (2S)-2-[5-amino-1-(5-phospho-beta-D-ribosyl)imidazole-4-carboxamido]succinate + ADP + phosphate + 2 H(+)
- PurB, Adenylosuccinate lyase (COG0015; EC 4.3.2.2): GMB29_RS01765 (WP_136355695.1, 430 aa)
  (1) N(6)-(1,2-dicarboxyethyl)-AMP = fumarate + AMP. (2) (2S)-2-[5-amino-1-(5-phospho-beta-D-ribosyl)imidazole-4-carboxamido]succinate = 5-amino-1-(5-phospho-beta-D-ribosyl)imidazole-4-carboxamide + fumarate
- PurH, Phosphoribosylaminoimidazolecarboxamide formyltransferase (AICAR transformylase) (COG0138; EC 2.1.2.3): GMB29_RS01805 (WP_136355711.1, 512 aa)
  (6R)-10-formyltetrahydrofolate + 5-amino-1-(5-phospho-beta-D-ribosyl)imidazole-4-carboxamide = 5-formamido-1-(5-phospho-D-ribosyl)imidazole-4-carboxamide + (6S)-5,6,7,8-tetrahydrofolate
- PurA, Adenylosuccinate synthase (COG0104; EC 6.3.4.4): GMB29_RS26725 (WP_136356298.1, 428 aa)
  IMP + L-aspartate + GTP = N(6)-(1,2-dicarboxyethyl)-AMP + GDP + phosphate + 2 H(+)
- GuaB, IMP dehydrogenase/GMP reductase (COG0516; EC 1.1.1.205): GMB29_RS00075 (WP_136359147.1, 487 aa), GMB29_RS21830 (WP_136357282.1, 327 aa)
  IMP + NAD(+) + H2O = XMP + NADH + H(+)
- GuaA1, GMP synthase, glutamine amidotransferase domain (COG0518; EC 6.3.5.2): GMB29_RS01560 (WP_136358419.1, 515 aa)
  XMP + L-glutamine + ATP + H2O = GMP + L-glutamate + AMP + diphosphate + 2 H(+)
- GuaA2, GMP synthase, PP-ATPase domain/subunit (COG0519; EC 6.3.5.2): GMB29_RS01560 (WP_136358419.1, 515 aa)
  XMP + L-glutamine + ATP + H2O = GMP + L-glutamate + AMP + diphosphate + 2 H(+)
Not found in this genome: PurT (COG0027), PurP (COG1759), PurO (COG3363)
